Organism: Marinobacter daqiaonensis. Proteins placed by automatic annotation (unreviewed entries).

Sub-pathway: betaine aldehyde from choline (cytochrome c reductase route)
Step 1 of 1: choline dehydrogenase (EC 1.1.99.1). Genes: SAMN05216203_0623 (A0A1I6GZ31)
  choline + A = betaine aldehyde + AH2 [RHEA:17433]

Sub-pathway: betaine from betaine aldehyde
Step 1 of 1: betaine-aldehyde dehydrogenase (EC 1.2.1.8); choline dehydrogenase (EC 1.1.99.1). Genes: betA (SAMN05216203_2115, A0A1I6ICK9)
  betaine aldehyde + NAD(+) + H2O = glycine betaine + NADH + 2 H(+) [RHEA:15305]
  choline + A = betaine aldehyde + AH2 [RHEA:17433]

Not placed at a step:
Other members. Genes: betI (SAMN05216203_2113, A0A1I6ICZ7)

Pathway: betaine biosynthesis via choline pathway (amine and polyamine biosynthesis) in Marinobacter daqiaonensis.
